S-adenosyl-L-methionine biosynthesis in Shimwellia blattae DSM 4481 = NBRC 105725

Class: Amino-acid biosynthesis. Proteins placed by automatic annotation (unreviewed entries).

Sub-pathway: S-adenosyl-L-methionine from L-methionine
Step 1 of 1: methionine adenosyltransferase (EC 2.5.1.6). Genes: metK (EBL_c05780, I2B599)
  L-methionine + ATP + H2O = S-adenosyl-L-methionine + phosphate + diphosphate [RHEA:21080]
